Organism: Oryza meridionalis
Source: PlantRegMap
Method: promoter scan with the factor's binding motif, no further support

Genes with the motif in their promoter (2013):
EIF6, MED10, MED11, MLO, NCRNA_1057, NCRNA_1102, NCRNA_1115, NCRNA_1151, NCRNA_1170, NCRNA_1200, NCRNA_121, NCRNA_1216, NCRNA_1235, NCRNA_125, NCRNA_126, NCRNA_1264, NCRNA_128, NCRNA_1341, NCRNA_1408, NCRNA_1426, NCRNA_156, NCRNA_165, NCRNA_1663, NCRNA_1696, NCRNA_1734,
NCRNA_176, NCRNA_177, NCRNA_186, NCRNA_1882, NCRNA_1899, NCRNA_1903, NCRNA_192, NCRNA_193, NCRNA_1949, NCRNA_1958, NCRNA_198, NCRNA_20, NCRNA_200, NCRNA_201, NCRNA_202, NCRNA_2033, NCRNA_2041, NCRNA_205, NCRNA_2086, NCRNA_209, NCRNA_2096, NCRNA_236, NCRNA_24, NCRNA_250, NCRNA_251,
NCRNA_252, NCRNA_273, NCRNA_276, NCRNA_277, NCRNA_285, NCRNA_287, NCRNA_319, NCRNA_329, NCRNA_33, NCRNA_352, NCRNA_389, NCRNA_392, NCRNA_395, NCRNA_397, NCRNA_418, NCRNA_451, NCRNA_454, NCRNA_477, NCRNA_497, NCRNA_515, NCRNA_516, NCRNA_517, NCRNA_518, NCRNA_519, NCRNA_520,
NCRNA_535, NCRNA_537, NCRNA_539, NCRNA_542, NCRNA_55, NCRNA_561, NCRNA_577, NCRNA_646, NCRNA_664, NCRNA_6696, NCRNA_6706, NCRNA_6718, NCRNA_6724, NCRNA_6725, NCRNA_6764, NCRNA_6783, NCRNA_68, NCRNA_6846, NCRNA_6904, NCRNA_693, NCRNA_7032, NCRNA_7035, NCRNA_7060, NCRNA_7075, NCRNA_7088,
NCRNA_7094, NCRNA_7138, NCRNA_7153, NCRNA_777, NCRNA_787, NCRNA_85, NCRNA_854, NCRNA_894, NCRNA_92, NCRNA_991, NTH1, OMERI01G00040, OMERI01G00050, OMERI01G00100, OMERI01G00230, OMERI01G00250, OMERI01G00590, OMERI01G00900, OMERI01G01050, OMERI01G01140, OMERI01G02290, OMERI01G02420, OMERI01G02850, OMERI01G02940, OMERI01G03160,
OMERI01G03410, OMERI01G03720, OMERI01G03810, OMERI01G04060, OMERI01G04290, OMERI01G04360, OMERI01G04850, OMERI01G04960, OMERI01G05350, OMERI01G05360, OMERI01G05570, OMERI01G05580, OMERI01G05930, OMERI01G05940, OMERI01G06050, OMERI01G06260, OMERI01G06460, OMERI01G06970, OMERI01G07000, OMERI01G07140, OMERI01G07250, OMERI01G07430, OMERI01G07710, OMERI01G07720, OMERI01G08150,
OMERI01G08370, OMERI01G08510, OMERI01G08580, OMERI01G08620, OMERI01G08740, OMERI01G08810, OMERI01G09100, OMERI01G09140, OMERI01G09570, OMERI01G09660, OMERI01G10310, OMERI01G10380, OMERI01G10560, OMERI01G10570, OMERI01G10960, OMERI01G10970, OMERI01G11080, OMERI01G11310, OMERI01G11660, OMERI01G11690, OMERI01G11720, OMERI01G11740, OMERI01G11840, OMERI01G11850, OMERI01G11930,
OMERI01G11980, OMERI01G12000, OMERI01G12770, OMERI01G12820, OMERI01G12960, OMERI01G13210, OMERI01G13220, OMERI01G13230, OMERI01G13320, OMERI01G13430, OMERI01G13470, OMERI01G13670, OMERI01G13690, OMERI01G13940, OMERI01G14140, OMERI01G15740, OMERI01G15830, OMERI01G16050, OMERI01G16090, OMERI01G16240, OMERI01G16320, OMERI01G16460, OMERI01G16990, OMERI01G17120, OMERI01G17160,
OMERI01G17870, OMERI01G18190, OMERI01G18200, OMERI01G19020, OMERI01G19040, OMERI01G19130, OMERI01G19290, OMERI01G19300, OMERI01G19320, OMERI01G19440, OMERI01G19450, OMERI01G20130, OMERI01G20160, OMERI01G20210, OMERI01G20220, OMERI01G20310, OMERI01G20490, OMERI01G20690, OMERI01G20740, OMERI01G20930, OMERI01G21000, OMERI01G21030, OMERI01G21210, OMERI01G21460, OMERI01G21500,
OMERI01G21560, OMERI01G21840, OMERI01G23020, OMERI01G23220, OMERI01G23340, OMERI01G23350, OMERI01G23520, OMERI01G23630, OMERI01G24230, OMERI01G24530, OMERI01G24860, OMERI01G25070, OMERI01G25190, OMERI01G25200, OMERI01G25420, OMERI01G25750, OMERI01G26070, OMERI01G26160, OMERI01G26220, OMERI01G26450, OMERI01G26580, OMERI01G26600, OMERI01G26640, OMERI01G26690, OMERI01G26710,
OMERI01G26830, OMERI01G27000, OMERI01G27230, OMERI01G27530, OMERI01G27730, OMERI01G27960, OMERI01G28330, OMERI01G28490, OMERI01G28790, OMERI01G29000, OMERI01G29040, OMERI01G29520, OMERI01G29600, OMERI01G29760, OMERI01G29790, OMERI01G29830, OMERI01G30120, OMERI01G30360, OMERI01G30370, OMERI01G31300, OMERI01G31490, OMERI01G31520, OMERI01G31630, OMERI01G32560, OMERI01G32580,
OMERI01G32730, OMERI01G33040, OMERI01G33330, OMERI01G34300, OMERI01G34340, OMERI01G34380, OMERI01G35900, OMERI01G35930, OMERI01G36010, OMERI01G36430, OMERI01G36580, OMERI01G36660, OMERI01G36770, OMERI01G36810, OMERI01G36910, OMERI01G37010, OMERI01G37020, OMERI01G37140, OMERI01G37160, OMERI01G37260, OMERI01G37310, OMERI01G37600, OMERI01G38090, OMERI01G38270, OMERI01G38720,
OMERI01G38820, OMERI01G38970, OMERI01G38990, OMERI01G39230, OMERI01G39260, OMERI01G39280, OMERI01G39310, OMERI01G39410, OMERI01G39420, OMERI01G39470, OMERI01G39520, OMERI01G39560, OMERI01G39590, OMERI01G40130, OMERI01G40270, OMERI01G40390, OMERI01G41000, OMERI01G41210, OMERI01G41510, OMERI01G41560, OMERI01G41570, OMERI01G41670, OMERI01G41810, OMERI01G41950, OMERI01G42160,
OMERI01G42230, OMERI01G42260, OMERI02G00120, OMERI02G00210, OMERI02G00230, OMERI02G00250, OMERI02G00280, OMERI02G00700, OMERI02G00770, OMERI02G00800, OMERI02G00860, OMERI02G00950, OMERI02G00990, OMERI02G01330, OMERI02G01870, OMERI02G01890, OMERI02G02160, OMERI02G02190, OMERI02G02390, OMERI02G02520, OMERI02G02710, OMERI02G02960, OMERI02G02980, OMERI02G03090, OMERI02G03130,
OMERI02G03410, OMERI02G03580, OMERI02G03680, OMERI02G04080, OMERI02G04150, OMERI02G04220, OMERI02G04240, OMERI02G04390, OMERI02G04600, OMERI02G04880, OMERI02G05030, OMERI02G05420, OMERI02G05430, OMERI02G05610, OMERI02G05780, OMERI02G05870, OMERI02G06000, OMERI02G06060, OMERI02G06290, OMERI02G06500, OMERI02G06530, OMERI02G06730, OMERI02G06880, OMERI02G06980, OMERI02G07210,
OMERI02G07280, OMERI02G07310, OMERI02G07320, OMERI02G07540, OMERI02G07720, OMERI02G07750, OMERI02G07810, OMERI02G07880, OMERI02G08020, OMERI02G08080, OMERI02G08350, OMERI02G08400, OMERI02G08610, OMERI02G08620, OMERI02G08700, OMERI02G08830, OMERI02G09040, OMERI02G09060, OMERI02G09450, OMERI02G09650, OMERI02G09860, OMERI02G10200, OMERI02G10280, OMERI02G10470, OMERI02G10640,
OMERI02G11100, OMERI02G11290, OMERI02G11310, OMERI02G11370, OMERI02G11500, OMERI02G11550, OMERI02G11900, OMERI02G11960, OMERI02G11990, OMERI02G12180, OMERI02G12290, OMERI02G12440, OMERI02G12450, OMERI02G12590, OMERI02G12680, OMERI02G12900, OMERI02G13050, OMERI02G13290, OMERI02G14020, OMERI02G14120, OMERI02G14200, OMERI02G14360, OMERI02G14460, OMERI02G14470, OMERI02G14520,
OMERI02G14880, OMERI02G15200, OMERI02G15840, OMERI02G16140, OMERI02G16540, OMERI02G16780, OMERI02G16850, OMERI02G17210, OMERI02G17880, OMERI02G18630, OMERI02G18780, OMERI02G19300, OMERI02G19330, OMERI02G19880, OMERI02G20290, OMERI02G20300, OMERI02G20730, OMERI02G20880, OMERI02G21060, OMERI02G21110, OMERI02G21210, OMERI02G21230, OMERI02G21540, OMERI02G21610, OMERI02G21740,
OMERI02G21840, OMERI02G21860, OMERI02G21940, OMERI02G22350, OMERI02G22560, OMERI02G22590, OMERI02G22760, OMERI02G22770, OMERI02G22800, OMERI02G22820, OMERI02G23100, OMERI02G23110, OMERI02G23380, OMERI02G23430, OMERI02G23610, OMERI02G24080, OMERI02G24380, OMERI02G24560, OMERI02G24600, OMERI02G24620, OMERI02G24660, OMERI02G24760, OMERI02G24890, OMERI02G24930, OMERI02G24960,
OMERI02G25090, OMERI02G25330, OMERI02G25510, OMERI02G25550, OMERI02G25700, OMERI02G25800, OMERI02G25830, OMERI02G26330, OMERI02G26720, OMERI02G26790, OMERI02G27100, OMERI02G27330, OMERI02G27490, OMERI02G27640, OMERI02G27660, OMERI02G27750, OMERI02G27890, OMERI02G27930, OMERI02G27940, OMERI02G27950, OMERI02G28990, OMERI02G29330, OMERI02G29370, OMERI02G29380, OMERI02G29440,
OMERI02G29780, OMERI02G30020, OMERI02G30120, OMERI02G30200, OMERI02G30290, OMERI02G30390, OMERI02G30440, OMERI02G30490, OMERI02G30730, OMERI02G30920, OMERI02G31020, OMERI02G31040, OMERI02G31200, OMERI02G31480, OMERI02G31490, OMERI02G32050, OMERI02G32120, OMERI02G32540, OMERI02G32760, OMERI02G32820, OMERI02G32990, OMERI02G33120, OMERI02G33310, OMERI02G33330, OMERI02G33470,
OMERI02G33840, OMERI02G33980, OMERI02G34230, OMERI02G34440, OMERI02G34550, OMERI02G34960, OMERI02G35140, OMERI02G35230, OMERI02G35260, OMERI02G35540, OMERI02G35620, OMERI02G35830, OMERI02G35840, OMERI02G36080, OMERI02G36100, OMERI02G36250, OMERI02G36330, OMERI03G00060, OMERI03G00100, OMERI03G00220, OMERI03G00310, OMERI03G00350, OMERI03G00400, OMERI03G00410, OMERI03G00440,
OMERI03G00710, OMERI03G00760, OMERI03G01020, OMERI03G01310, OMERI03G01570, OMERI03G01760, OMERI03G01770, OMERI03G01870, OMERI03G01930, OMERI03G02080, OMERI03G02620, OMERI03G02780, OMERI03G02880, OMERI03G03000, OMERI03G03520, OMERI03G03800, OMERI03G03900, OMERI03G04190, OMERI03G04240, OMERI03G04280, OMERI03G04660, OMERI03G04800, OMERI03G04810, OMERI03G04850, OMERI03G05010,
OMERI03G05040, OMERI03G05200, OMERI03G05280, OMERI03G05420, OMERI03G05590, OMERI03G05740, OMERI03G06200, OMERI03G06250, OMERI03G06300, OMERI03G06520, OMERI03G06650, OMERI03G06680, OMERI03G06710, OMERI03G06840, OMERI03G06980, OMERI03G07710, OMERI03G07810, OMERI03G07950, OMERI03G08640, OMERI03G08740, OMERI03G09140, OMERI03G09280, OMERI03G09370, OMERI03G09400, OMERI03G09410,
OMERI03G09600, OMERI03G09690, OMERI03G09790, OMERI03G09970, OMERI03G10030, OMERI03G10220, OMERI03G10240, OMERI03G10780, OMERI03G11020, OMERI03G11190, OMERI03G11660, OMERI03G11700, OMERI03G11710, OMERI03G11850, OMERI03G11900, OMERI03G12010, OMERI03G12180, OMERI03G12330, OMERI03G12600, OMERI03G13050, OMERI03G13670, OMERI03G14480, OMERI03G14600, OMERI03G14690, OMERI03G14890,
OMERI03G14950, OMERI03G15090, OMERI03G15270, OMERI03G15340, OMERI03G15620, OMERI03G16040, OMERI03G16120, OMERI03G16150, OMERI03G16240, OMERI03G16420, OMERI03G16550, OMERI03G16640, OMERI03G16900, OMERI03G17050, OMERI03G17220, OMERI03G17260, OMERI03G17520, OMERI03G17570, OMERI03G18090, OMERI03G18180, OMERI03G18460, OMERI03G18540, OMERI03G18550, OMERI03G18620, OMERI03G18680,
OMERI03G18920, OMERI03G18930, OMERI03G19470, OMERI03G19490, OMERI03G19700, OMERI03G19790, OMERI03G19840, OMERI03G19930, OMERI03G20200, OMERI03G20330, OMERI03G20510, OMERI03G20840, OMERI03G20960, OMERI03G20980, OMERI03G21050, OMERI03G21140, OMERI03G21370, OMERI03G22550, OMERI03G22640, OMERI03G22830, OMERI03G23470, OMERI03G23670, OMERI03G23710, OMERI03G23730, OMERI03G23980,
OMERI03G24020, OMERI03G24190, OMERI03G24510, OMERI03G24520, OMERI03G24530, OMERI03G24780, OMERI03G25280, OMERI03G25560, OMERI03G25690, OMERI03G25790, OMERI03G26000, OMERI03G27090, OMERI03G27540, OMERI03G27590, OMERI03G27650, OMERI03G28360, OMERI03G28380, OMERI03G28450, OMERI03G28670, OMERI03G28840, OMERI03G29010, OMERI03G29020, OMERI03G29130, OMERI03G29430, OMERI03G29770,
OMERI03G30130, OMERI03G30380, OMERI03G30390, OMERI03G30580, OMERI03G30590, OMERI03G30810, OMERI03G31020, OMERI03G31050, OMERI03G31370, OMERI03G31460, OMERI03G31540, OMERI03G31750, OMERI03G32040, OMERI03G32490, OMERI03G32560, OMERI03G32600, OMERI03G32640, OMERI03G32860, OMERI03G33000, OMERI03G33100, OMERI03G33150, OMERI03G33660, OMERI03G33810, OMERI03G33820, OMERI03G34040,
OMERI03G34100, OMERI03G34170, OMERI03G34320, OMERI03G34420, OMERI03G34510, OMERI03G34870, OMERI03G35000, OMERI03G35030, OMERI03G35060, OMERI03G35090, OMERI03G35160, OMERI03G35510, OMERI03G35770, OMERI03G36030, OMERI03G36120, OMERI03G36160, OMERI03G36330, OMERI03G36440, OMERI03G36640, OMERI03G36740, OMERI03G36810, OMERI03G36850, OMERI03G36990, OMERI03G37000, OMERI03G37180,
OMERI03G37560, OMERI03G37670, OMERI03G37770, OMERI03G37790, OMERI03G37950, OMERI03G37970, OMERI03G38060, OMERI03G38090, OMERI03G38120, OMERI03G38170, OMERI03G38250, OMERI03G38380, OMERI04G00070, OMERI04G00090, OMERI04G00140, OMERI04G00190, OMERI04G00510, OMERI04G00630, OMERI04G00650, OMERI04G00670, OMERI04G00720, OMERI04G00820, OMERI04G00950, OMERI04G01100, OMERI04G01170,
OMERI04G01700, OMERI04G01750, OMERI04G01900, OMERI04G02090, OMERI04G02220, OMERI04G02450, OMERI04G02530, OMERI04G02540, OMERI04G02680, OMERI04G02690, OMERI04G02740, OMERI04G02770, OMERI04G02810, OMERI04G02880, OMERI04G02960, OMERI04G03120, OMERI04G03160, OMERI04G03730, OMERI04G03900, OMERI04G04740, OMERI04G04760, OMERI04G04810, OMERI04G05070, OMERI04G05090, OMERI04G05140,
OMERI04G05280, OMERI04G05540, OMERI04G05930, OMERI04G06400, OMERI04G06830, OMERI04G06940, OMERI04G07050, OMERI04G07060, OMERI04G07070, OMERI04G07230, OMERI04G07240, OMERI04G07620, OMERI04G07650, OMERI04G07690, OMERI04G07820, OMERI04G07920, OMERI04G07980, OMERI04G08020, OMERI04G08450, OMERI04G08490, OMERI04G08500, OMERI04G08540, OMERI04G08580, OMERI04G08590, OMERI04G08670,
OMERI04G09070, OMERI04G09100, OMERI04G09330, OMERI04G09370, OMERI04G09410, OMERI04G09480, OMERI04G09880, OMERI04G09940, OMERI04G10180, OMERI04G10410, OMERI04G10460, OMERI04G10550, OMERI04G10800, OMERI04G10870, OMERI04G10890, OMERI04G10910, OMERI04G10990, OMERI04G11430, OMERI04G11440, OMERI04G11560, OMERI04G11570, OMERI04G11600, OMERI04G11680, OMERI04G11810, OMERI04G11850,
OMERI04G12000, OMERI04G12120, OMERI04G12330, OMERI04G12480, OMERI04G12790, OMERI04G12900, OMERI04G12920, OMERI04G13250, OMERI04G13590, OMERI04G13720, OMERI04G13850, OMERI04G14590, OMERI04G14700, OMERI04G15020, OMERI04G15370, OMERI04G15630, OMERI04G15640, OMERI04G15830, OMERI04G15900, OMERI04G15920, OMERI04G16070, OMERI04G16120, OMERI04G16170, OMERI04G16850, OMERI04G17280,
OMERI04G17290, OMERI04G17470, OMERI04G17540, OMERI04G17720, OMERI04G17790, OMERI04G17820, OMERI04G17970, OMERI04G18070, OMERI04G18300, OMERI04G18450, OMERI04G18610, OMERI04G18660, OMERI04G18910, OMERI04G19490, OMERI04G19550, OMERI04G19820, OMERI04G19940, OMERI04G20000, OMERI04G20140, OMERI04G20160, OMERI04G20510, OMERI04G20520, OMERI04G20760, OMERI04G20810, OMERI04G20820,
OMERI04G20860, OMERI04G20900, OMERI04G20920, OMERI04G20950, OMERI04G20980, OMERI04G21190, OMERI04G21210, OMERI04G21350, OMERI04G21910, OMERI04G21970, OMERI04G22280, OMERI04G22530, OMERI04G22800, OMERI04G22910, OMERI04G22960, OMERI04G23190, OMERI04G23590, OMERI04G23750, OMERI04G23760, OMERI04G24140, OMERI04G24150, OMERI04G24180, OMERI04G24350, OMERI04G24410, OMERI04G24420,
OMERI04G24500, OMERI04G24720, OMERI04G25040, OMERI04G25200, OMERI04G25320, OMERI04G25860, OMERI04G26000, OMERI04G26120, OMERI04G26160, OMERI04G26170, OMERI04G26250, OMERI05G00110, OMERI05G00250, OMERI05G00420, OMERI05G00440, OMERI05G00460, OMERI05G00530, OMERI05G00550, OMERI05G00650, OMERI05G00660, OMERI05G01030, OMERI05G01090, OMERI05G01120, OMERI05G01350, OMERI05G01390,
OMERI05G01910, OMERI05G02140, OMERI05G02210, OMERI05G02470, OMERI05G02570, OMERI05G02620, OMERI05G02830, OMERI05G02950, OMERI05G03150, OMERI05G03330, OMERI05G03490, OMERI05G03600, OMERI05G03750, OMERI05G03910, OMERI05G04110, OMERI05G04500, OMERI05G04570, OMERI05G04960, OMERI05G05350, OMERI05G05360, OMERI05G05420, OMERI05G05450, OMERI05G05920, OMERI05G05930, OMERI05G05980,
OMERI05G06170, OMERI05G06270, OMERI05G06300, OMERI05G06420, OMERI05G06540, OMERI05G06780, OMERI05G07030, OMERI05G07250, OMERI05G07610, OMERI05G07700, OMERI05G07790, OMERI05G07840, OMERI05G07900, OMERI05G08090, OMERI05G08250, OMERI05G08590, OMERI05G09160, OMERI05G09340, OMERI05G09380, OMERI05G09440, OMERI05G09530, OMERI05G09590, OMERI05G09610, OMERI05G09630, OMERI05G09850,
OMERI05G10060, OMERI05G10600, OMERI05G11030, OMERI05G11070, OMERI05G11280, OMERI05G11360, OMERI05G11520, OMERI05G11690, OMERI05G11950, OMERI05G12000, OMERI05G12070, OMERI05G12200, OMERI05G12410, OMERI05G12580, OMERI05G12620, OMERI05G12670, OMERI05G12790, OMERI05G12880, OMERI05G13050, OMERI05G13090, OMERI05G13140, OMERI05G13410, OMERI05G13450, OMERI05G13540, OMERI05G13600,
OMERI05G13730, OMERI05G13760, OMERI05G13970, OMERI05G14070, OMERI05G14130, OMERI05G14230, OMERI05G14240, OMERI05G14400, OMERI05G14480, OMERI05G14540, OMERI05G14690, OMERI05G14720, OMERI05G14930, OMERI05G15460, OMERI05G15850, OMERI05G15890, OMERI05G16040, OMERI05G16110, OMERI05G16300, OMERI05G16740, OMERI05G16830, OMERI05G16900, OMERI05G17060, OMERI05G17560, OMERI05G17740,
OMERI05G17750, OMERI05G17850, OMERI05G17860, OMERI05G18500, OMERI05G18650, OMERI05G18700, OMERI05G18720, OMERI05G18740, OMERI05G19080, OMERI05G19110, OMERI05G19210, OMERI05G19230, OMERI05G19350, OMERI05G20040, OMERI05G20230, OMERI05G20300, OMERI05G20530, OMERI05G20550, OMERI05G20620, OMERI05G20660, OMERI05G21110, OMERI05G21250, OMERI05G21430, OMERI05G21630, OMERI05G21660,
OMERI05G21700, OMERI05G21760, OMERI05G21770, OMERI05G21860, OMERI05G22120, OMERI05G22160, OMERI05G22220, OMERI05G22230, OMERI05G22660, OMERI05G23030, OMERI05G23480, OMERI05G23520, OMERI05G23560, OMERI05G23660, OMERI05G23850, OMERI06G00100, OMERI06G00120, OMERI06G00200, OMERI06G00300, OMERI06G00550, OMERI06G00560, OMERI06G00740, OMERI06G01040, OMERI06G01220, OMERI06G01600,
OMERI06G01660, OMERI06G01670, OMERI06G01800, OMERI06G01810, OMERI06G02350, OMERI06G02460, OMERI06G02670, OMERI06G02690, OMERI06G02710, OMERI06G02840, OMERI06G02870, OMERI06G03050, OMERI06G03060, OMERI06G03130, OMERI06G03260, OMERI06G03270, OMERI06G03400, OMERI06G03580, OMERI06G03720, OMERI06G03810, OMERI06G03980, OMERI06G04030, OMERI06G04160, OMERI06G04260, OMERI06G04430,
OMERI06G04690, OMERI06G04720, OMERI06G04730, OMERI06G04780, OMERI06G04990, OMERI06G05230, OMERI06G05480, OMERI06G05730, OMERI06G06100, OMERI06G06310, OMERI06G06470, OMERI06G06610, OMERI06G06750, OMERI06G06870, OMERI06G06890, OMERI06G07150, OMERI06G07190, OMERI06G07230, OMERI06G07530, OMERI06G07590, OMERI06G07660, OMERI06G07670, OMERI06G07750, OMERI06G07770, OMERI06G07860,
OMERI06G07880, OMERI06G08450, OMERI06G08740, OMERI06G08760, OMERI06G08850, OMERI06G08940, OMERI06G09430, OMERI06G09510, OMERI06G09540, OMERI06G09550, OMERI06G09950, OMERI06G09960, OMERI06G09990, OMERI06G10070, OMERI06G10140, OMERI06G10380, OMERI06G10400, OMERI06G10650, OMERI06G10960, OMERI06G11040, OMERI06G11600, OMERI06G11720, OMERI06G11790, OMERI06G12190, OMERI06G12460,
OMERI06G12480, OMERI06G12690, OMERI06G13170, OMERI06G13180, OMERI06G13250, OMERI06G13340, OMERI06G13430, OMERI06G13580, OMERI06G13840, OMERI06G13860, OMERI06G14170, OMERI06G14220, OMERI06G14480, OMERI06G14500, OMERI06G15670, OMERI06G15710, OMERI06G15790, OMERI06G15920, OMERI06G16020, OMERI06G16380, OMERI06G16390, OMERI06G17110, OMERI06G17200, OMERI06G17740, OMERI06G18020,
OMERI06G18530, OMERI06G18790, OMERI06G18970, OMERI06G19000, OMERI06G19040, OMERI06G19120, OMERI06G19350, OMERI06G19610, OMERI06G19650, OMERI06G19870, OMERI06G19990, OMERI06G20140, OMERI06G20220, OMERI06G20640, OMERI06G20690, OMERI06G20920, OMERI06G21000, OMERI06G21050, OMERI06G21210, OMERI06G21450, OMERI06G21720, OMERI06G21790, OMERI06G21930, OMERI06G21940, OMERI06G22140,
OMERI06G22690, OMERI06G22990, OMERI06G23140, OMERI06G23530, OMERI06G23740, OMERI06G23910, OMERI06G24130, OMERI06G24140, OMERI06G24300, OMERI06G24480, OMERI06G24500, OMERI06G24520, OMERI06G24540, OMERI06G24950, OMERI06G25180, OMERI06G25200, OMERI06G25530, OMERI06G25700, OMERI06G25850, OMERI06G25930, OMERI06G26130, OMERI06G26370, OMERI06G26410, OMERI06G26640, OMERI06G26900,
OMERI06G26930, OMERI06G26950, OMERI06G27120, OMERI06G27260, OMERI06G27420, OMERI06G27630, OMERI06G27840, OMERI06G27910, OMERI07G00260, OMERI07G00390, OMERI07G00510, OMERI07G00560, OMERI07G00570, OMERI07G00580, OMERI07G00600, OMERI07G00680, OMERI07G00830, OMERI07G00840, OMERI07G01330, OMERI07G01340, OMERI07G01640, OMERI07G01780, OMERI07G01980, OMERI07G02200, OMERI07G02470,
OMERI07G02810, OMERI07G02990, OMERI07G03210, OMERI07G03220, OMERI07G03340, OMERI07G03390, OMERI07G03560, OMERI07G03760, OMERI07G03980, OMERI07G04280, OMERI07G04290, OMERI07G04370, OMERI07G04420, OMERI07G04790, OMERI07G04810, OMERI07G05030, OMERI07G05120, OMERI07G05140, OMERI07G05270, OMERI07G05460, OMERI07G05640, OMERI07G05990, OMERI07G06050, OMERI07G06160, OMERI07G06210,
OMERI07G06300, OMERI07G06320, OMERI07G06700, OMERI07G06790, OMERI07G06850, OMERI07G06890, OMERI07G06990, OMERI07G07140, OMERI07G07190, OMERI07G07240, OMERI07G07270, OMERI07G07400, OMERI07G07610, OMERI07G08090, OMERI07G08130, OMERI07G08360, OMERI07G08500, OMERI07G09320, OMERI07G09550, OMERI07G09670, OMERI07G09880, OMERI07G10090, OMERI07G10420, OMERI07G10500, OMERI07G10520,
OMERI07G10920, OMERI07G11070, OMERI07G11200, OMERI07G11370, OMERI07G11670, OMERI07G11920, OMERI07G12260, OMERI07G12340, OMERI07G12420, OMERI07G12510, OMERI07G13100, OMERI07G13230, OMERI07G13290, OMERI07G13730, OMERI07G13750, OMERI07G13940, OMERI07G13990, OMERI07G14420, OMERI07G14450, OMERI07G14460, OMERI07G14560, OMERI07G15150, OMERI07G15580, OMERI07G15630, OMERI07G16010,
OMERI07G16450, OMERI07G16670, OMERI07G16700, OMERI07G16710, OMERI07G16770, OMERI07G16790, OMERI07G16890, OMERI07G16960, OMERI07G17070, OMERI07G17380, OMERI07G17690, OMERI07G17760, OMERI07G17820, OMERI07G17870, OMERI07G17940, OMERI07G17960, OMERI07G18050, OMERI07G18090, OMERI07G18190, OMERI07G18460, OMERI07G18520, OMERI07G18580, OMERI07G18660, OMERI07G18690, OMERI07G18740,
OMERI07G20050, OMERI07G20080, OMERI07G20090, OMERI07G20310, OMERI07G20350, OMERI07G20420, OMERI07G20450, OMERI07G20500, OMERI07G20700, OMERI07G20720, OMERI07G20810, OMERI07G20970, OMERI07G21060, OMERI07G21260, OMERI07G21290, OMERI07G21400, OMERI07G21470, OMERI07G21560, OMERI07G21650, OMERI07G21700, OMERI07G21730, OMERI07G22800, OMERI07G22810, OMERI07G23060, OMERI07G23220,
OMERI07G23470, OMERI07G23680, OMERI07G23840, OMERI08G00210, OMERI08G00230, OMERI08G00320, OMERI08G00360, OMERI08G00430, OMERI08G00640, OMERI08G00840, OMERI08G00870, OMERI08G00890, OMERI08G00920, OMERI08G01020, OMERI08G01100, OMERI08G01200, OMERI08G01290, OMERI08G01350, OMERI08G01610, OMERI08G01740, OMERI08G01790, OMERI08G01970, OMERI08G02040, OMERI08G02140, OMERI08G02160,
OMERI08G02520, OMERI08G02640, OMERI08G02800, OMERI08G02810, OMERI08G02960, OMERI08G03220, OMERI08G03700, OMERI08G03870, OMERI08G04030, OMERI08G04110, OMERI08G04430, OMERI08G04520, OMERI08G04580, OMERI08G04680, OMERI08G04940, OMERI08G04970, OMERI08G05240, OMERI08G05420, OMERI08G05910, OMERI08G05920, OMERI08G06200, OMERI08G06280, OMERI08G06570, OMERI08G06650, OMERI08G07040,
OMERI08G07110, OMERI08G07230, OMERI08G07240, OMERI08G07400, OMERI08G07440, OMERI08G08750, OMERI08G08890, OMERI08G09050, OMERI08G09400, OMERI08G09690, OMERI08G09730, OMERI08G09940, OMERI08G10070, OMERI08G10240, OMERI08G10540, OMERI08G10570, OMERI08G10590, OMERI08G10600, OMERI08G10620, OMERI08G11780, OMERI08G11920, OMERI08G12010, OMERI08G12030, OMERI08G12340, OMERI08G12420,
OMERI08G12570, OMERI08G12680, OMERI08G12900, OMERI08G13220, OMERI08G13270, OMERI08G13660, OMERI08G14090, OMERI08G14250, OMERI08G14260, OMERI08G14380, OMERI08G14400, OMERI08G15040, OMERI08G15190, OMERI08G15500, OMERI08G15510, OMERI08G15690, OMERI08G15750, OMERI08G15760, OMERI08G16230, OMERI08G16240, OMERI08G16270, OMERI08G16610, OMERI08G16850, OMERI08G16920, OMERI08G17010,
OMERI08G17350, OMERI08G17430, OMERI08G17650, OMERI08G17720, OMERI08G17770, OMERI08G18210, OMERI08G18310, OMERI08G18340, OMERI08G18460, OMERI08G18580, OMERI08G18630, OMERI08G18710, OMERI09G00050, OMERI09G00150, OMERI09G00190, OMERI09G00290, OMERI09G00300, OMERI09G00340, OMERI09G00610, OMERI09G00840, OMERI09G01250, OMERI09G01630, OMERI09G02080, OMERI09G02450, OMERI09G02470,
OMERI09G02530, OMERI09G02620, OMERI09G02680, OMERI09G02840, OMERI09G02950, OMERI09G03170, OMERI09G03230, OMERI09G03400, OMERI09G03460, OMERI09G03640, OMERI09G03680, OMERI09G03690, OMERI09G03890, OMERI09G04050, OMERI09G04080, OMERI09G04230, OMERI09G04670, OMERI09G04850, OMERI09G04860, OMERI09G05540, OMERI09G05830, OMERI09G05840, OMERI09G05910, OMERI09G05990, OMERI09G06060,
OMERI09G06070, OMERI09G06080, OMERI09G06230, OMERI09G06330, OMERI09G06650, OMERI09G06770, OMERI09G07130, OMERI09G07680, OMERI09G07720, OMERI09G07780, OMERI09G08070, OMERI09G08220, OMERI09G08410, OMERI09G08560, OMERI09G08650, OMERI09G08680, OMERI09G08720, OMERI09G08790, OMERI09G08870, OMERI09G09020, OMERI09G09140, OMERI09G09200, OMERI09G09370, OMERI09G09800, OMERI09G10140,
OMERI09G10430, OMERI09G10460, OMERI09G10670, OMERI09G10690, OMERI09G10950, OMERI09G11010, OMERI09G11480, OMERI09G11550, OMERI09G11580, OMERI09G11640, OMERI09G11760, OMERI09G11820, OMERI09G12110, OMERI09G12220, OMERI09G12260, OMERI09G12390, OMERI09G12470, OMERI09G12490, OMERI09G12550, OMERI09G12560, OMERI09G12690, OMERI09G12730, OMERI09G12980, OMERI09G13250, OMERI09G13280,
OMERI09G13400, OMERI09G13500, OMERI09G13540, OMERI09G13560, OMERI09G13610, OMERI09G13630, OMERI09G13690, OMERI09G13710, OMERI09G13800, OMERI09G13890, OMERI09G13920, OMERI09G13960, OMERI09G14240, OMERI09G14260, OMERI09G14370, OMERI09G14540, OMERI09G14590, OMERI09G14750, OMERI09G14760, OMERI09G15030, OMERI09G15130, OMERI10G00170, OMERI10G00590, OMERI10G01120, OMERI10G01510,
OMERI10G01600, OMERI10G01720, OMERI10G01790, OMERI10G02090, OMERI10G02130, OMERI10G02230, OMERI10G02240, OMERI10G02390, OMERI10G02410, OMERI10G02440, OMERI10G02620, OMERI10G02630, OMERI10G02770, OMERI10G02790, OMERI10G02810, OMERI10G03020, OMERI10G03270, OMERI10G03490, OMERI10G03690, OMERI10G03710, OMERI10G04160, OMERI10G04460, OMERI10G04560, OMERI10G04700, OMERI10G04830,
OMERI10G05130, OMERI10G05160, OMERI10G05400, OMERI10G05430, OMERI10G05730, OMERI10G05800, OMERI10G06060, OMERI10G06070, OMERI10G06080, OMERI10G06110, OMERI10G06150, OMERI10G06270, OMERI10G06640, OMERI10G06660, OMERI10G06670, OMERI10G07060, OMERI10G07150, OMERI10G07300, OMERI10G07410, OMERI10G07440, OMERI10G07610, OMERI10G07730, OMERI10G07740, OMERI10G07760, OMERI10G07850,
OMERI10G07960, OMERI10G08020, OMERI10G08120, OMERI10G08280, OMERI10G08510, OMERI10G08610, OMERI10G08650, OMERI10G08740, OMERI10G09120, OMERI10G09310, OMERI10G09640, OMERI10G09670, OMERI10G09700, OMERI10G09760, OMERI10G10160, OMERI10G10210, OMERI10G10280, OMERI10G10320, OMERI10G10380, OMERI10G10410, OMERI10G10620, OMERI10G10630, OMERI10G10670, OMERI10G10700, OMERI10G10950,
OMERI10G11020, OMERI10G11050, OMERI10G11140, OMERI10G11300, OMERI10G11310, OMERI10G11340, OMERI10G11480, OMERI10G11510, OMERI10G11580, OMERI10G11950, OMERI10G12300, OMERI10G12310, OMERI10G12370, OMERI10G12650, OMERI10G12870, OMERI10G12970, OMERI10G13060, OMERI10G13420, OMERI10G13450, OMERI10G13510, OMERI10G13570, OMERI10G13610, OMERI10G13740, OMERI10G13780, OMERI10G14050,
OMERI10G14170, OMERI10G14470, OMERI10G14520, OMERI10G14540, OMERI10G14680, OMERI10G14820, OMERI10G14990, OMERI10G15060, OMERI10G15250, OMERI11G00230, OMERI11G00300, OMERI11G00310, OMERI11G00350, OMERI11G00410, OMERI11G00660, OMERI11G01040, OMERI11G01380, OMERI11G01390, OMERI11G01450, OMERI11G01470, OMERI11G01520, OMERI11G01870, OMERI11G01920, OMERI11G02150, OMERI11G02260,
OMERI11G02280, OMERI11G02390, OMERI11G02600, OMERI11G02660, OMERI11G02740, OMERI11G02750, OMERI11G02850, OMERI11G02990, OMERI11G03040, OMERI11G03110, OMERI11G03180, OMERI11G03330, OMERI11G03780, OMERI11G03960, OMERI11G03990, OMERI11G04310, OMERI11G04880, OMERI11G05750, OMERI11G05780, OMERI11G06010, OMERI11G06760, OMERI11G06850, OMERI11G06890, OMERI11G06920, OMERI11G07040,
OMERI11G07080, OMERI11G07090, OMERI11G07210, OMERI11G07250, OMERI11G07290, OMERI11G07420, OMERI11G07440, OMERI11G07640, OMERI11G07750, OMERI11G07760, OMERI11G08040, OMERI11G08280, OMERI11G08300, OMERI11G08710, OMERI11G09150, OMERI11G09350, OMERI11G09770, OMERI11G10090, OMERI11G10290, OMERI11G10390, OMERI11G11120, OMERI11G11550, OMERI11G11720, OMERI11G11930, OMERI11G12190,
OMERI11G12380, OMERI11G12640, OMERI11G12690, OMERI11G12870, OMERI11G12890, OMERI11G12970, OMERI11G13050, OMERI11G13170, OMERI11G13250, OMERI11G13400, OMERI11G13460, OMERI11G13470, OMERI11G13730, OMERI11G13780, OMERI11G13910, OMERI11G14000, OMERI11G14100, OMERI11G14190, OMERI11G14360, OMERI11G14380, OMERI11G14410, OMERI11G14670, OMERI11G15050, OMERI11G15180, OMERI11G15300,
OMERI11G15360, OMERI11G15400, OMERI11G15500, OMERI11G15730, OMERI11G16030, OMERI11G16280, OMERI11G16550, OMERI11G16630, OMERI11G16640, OMERI11G16820, OMERI11G17050, OMERI11G17060, OMERI11G17180, OMERI11G17650, OMERI11G17710, OMERI11G17760, OMERI11G17780, OMERI11G17910, OMERI11G17940, OMERI11G18010, OMERI11G18030, OMERI11G18110, OMERI11G18150, OMERI11G18180, OMERI11G18220,
OMERI11G18310, OMERI11G18370, OMERI11G18590, OMERI11G18640, OMERI11G18670, OMERI11G18920, OMERI11G19380, OMERI12G00230, OMERI12G00370, OMERI12G00380, OMERI12G00440, OMERI12G00460, OMERI12G00560, OMERI12G00620, OMERI12G00690, OMERI12G00700, OMERI12G01460, OMERI12G01470, OMERI12G01570, OMERI12G01590, OMERI12G01820, OMERI12G01840, OMERI12G02040, OMERI12G02080, OMERI12G02160,
OMERI12G02180, OMERI12G02200, OMERI12G02390, OMERI12G02410, OMERI12G02480, OMERI12G02520, OMERI12G02620, OMERI12G02630, OMERI12G02670, OMERI12G02720, OMERI12G02810, OMERI12G02850, OMERI12G02870, OMERI12G02900, OMERI12G02910, OMERI12G03010, OMERI12G03020, OMERI12G03360, OMERI12G03370, OMERI12G03400, OMERI12G03540, OMERI12G03560, OMERI12G03640, OMERI12G03730, OMERI12G03740,
OMERI12G03890, OMERI12G04600, OMERI12G04770, OMERI12G05270, OMERI12G05340, OMERI12G05810, OMERI12G06250, OMERI12G06260, OMERI12G06360, OMERI12G06550, OMERI12G06620, OMERI12G07020, OMERI12G07430, OMERI12G07570, OMERI12G07600, OMERI12G07680, OMERI12G07830, OMERI12G07840, OMERI12G07880, OMERI12G08040, OMERI12G08260, OMERI12G08300, OMERI12G08500, OMERI12G09080, OMERI12G09370,
OMERI12G09380, OMERI12G09600, OMERI12G10250, OMERI12G10270, OMERI12G10340, OMERI12G10460, OMERI12G10490, OMERI12G10670, OMERI12G10780, OMERI12G10960, OMERI12G10970, OMERI12G11080, OMERI12G11110, OMERI12G11140, OMERI12G11570, OMERI12G11710, OMERI12G11750, OMERI12G11820, OMERI12G11990, OMERI12G12000, OMERI12G12050, OMERI12G12100, OMERI12G12740, OMERI12G12750, OMERI12G12800,
OMERI12G12910, OMERI12G13100, OMERI12G13220, OMERI12G13550, OMERI12G13580, OMERI12G13630, OMERI12G13680, OMERI12G13820, OMERI12G14090, OMERI12G14110, OMERI12G14160, OMERI12G14170, OMERI12G14230, OMERI12G14830, OMERI12G14980, OMERI12G15030, OMERI12G15080, OMERI12G15090, OMERI12G15160, RBCS, TRNA_127, TRNA_132, TRNA_143, TRNA_154, TRNA_163,
TRNA_167, TRNA_168, TRNA_169, TRNA_181, TRNA_201, TRNA_209, TRNA_210, TRNA_24, TRNA_252, TRNA_264, TRNA_343, TRNA_344, TRNA_345, TRNA_357, TRNA_373, TRNA_375, TRNA_377, TRNA_378, TRNA_387, TRNA_403, TRNA_406, TRNA_407, TRNA_408, TRNA_430, TRNA_444,
TRNA_462, TRNA_466, TRNA_468, TRNA_479, TRNA_508, TRNA_537, TRNA_540, TRNA_544, TRNA_77, TRNA_79, TRNA_83, TRNA_88, TRNA_90

Regulon: OMERI02G08230 targets
